Organism: Talaromyces rugulosus. Proteins placed by automatic annotation (unreviewed entries).

Other members. Genes: TRUGW13939_07830 (A0A7H8R2S7), TRUGW13939_07528 (A0A7H8R6C9), TRUGW13939_09165 (A0A7H8R6L8), TRUGW13939_10889 (A0A7H8RCJ4)

Pathway: xylan degradation (glycan degradation) in Talaromyces rugulosus.
